Organism: Sequoiadendron giganteum
Source: MapMan bin assignment (PLAZA 5.0)

Polypeptide (5):
SEGI_07192, SEGI_18175, SEGI_31511, SEGI_33666, SEGI_37000

Receptor (15):
SEGI_05337, SEGI_39392, SEGI_10764, SEGI_23239, SEGI_08098, SEGI_00953, SEGI_36960, SEGI_00511, SEGI_02426, SEGI_14258, SEGI_40046, SEGI_28567, SEGI_21531, SEGI_04649, SEGI_23811

Receptor CrRLK1L chaperone (2):
SEGI_08604, SEGI_39931

MapMan bin: Phytohormone action > signalling peptides > CRP (cysteine-rich-peptide) category > RALF/RALFL-peptide activity
Identifier: 11.10.2.4
Parent bin: Phytohormone action > signalling peptides > CRP (cysteine-rich-peptide) category
Child terms with annotated genes: Phytohormone action > signalling peptides > CRP (cysteine-rich-peptide) category > RALF/RALFL-peptide activity > RALF/RALFL-precursor polypeptide (5); Phytohormone action > signalling peptides > CRP (cysteine-rich-peptide) category > RALF/RALFL-peptide activity > RALF-peptide receptor (CrRLK1L) (15); Phytohormone action > signalling peptides > CRP (cysteine-rich-peptide) category > RALF/RALFL-peptide activity > receptor CrRLK1L chaperone (LLG) (2)
